Adenosylcobalamin biosynthesis in Prevotella pectinovora

Class: Cofactor biosynthesis. Proteins placed by automatic annotation (unreviewed entries).

Sub-pathway: cob(II)yrinate a,c-diamide from sirohydrochlorin (anaerobic route)
Step 6 of 10: cobalt-precorrin-5B (C(1))-methyltransferase (EC 2.1.1.195). Genes: cbiD (ST44_11590, A0A0D0IXF7)
  Co-precorrin-5B + S-adenosyl-L-methionine = Co-precorrin-6A + S-adenosyl-L-homocysteine [RHEA:26285]

Sub-pathway: adenosylcobalamin from cob(II)yrinate a,c-diamide
Step 2 of 7: corrinoid adenosyltransferase (EC 2.5.1.17). Genes: ST44_08540 (A0A0D0IVG4)
  2 cob(II)yrinate a,c diamide + reduced [electron-transfer flavoprotein] + 2 ATP = 2 adenosylcob(III)yrinate a,c-diamide + 2 triphosphate + oxidized [electron-transfer flavoprotein] + 3 H(+) [RHEA:11528]
  2 cob(II)alamin + reduced [electron-transfer flavoprotein] + 2 ATP = 2 adenosylcob(III)alamin + 2 triphosphate + oxidized [electron-transfer flavoprotein] + 3 H(+) [RHEA:28671]
Step 5 of 7: adenosylcobinamide-phosphate guanylyltransferase (EC 2.7.7.62); adenosylcobinamide kinase (EC 2.7.1.156). Genes: ST44_08945 (A0A0D0HBV7)
  adenosylcob(III)inamide phosphate + GTP + H(+) = adenosylcob(III)inamide-GDP + diphosphate [RHEA:22712]
  adenosylcob(III)inamide + ATP = adenosylcob(III)inamide phosphate + ADP + H(+) [RHEA:15769]
  adenosylcob(III)inamide + GTP = adenosylcob(III)inamide phosphate + GDP + H(+) [RHEA:15765]

Not placed at a step:
Other members. Genes: ST44_11600 (A0A0D0HAK6), cobQ (ST44_11575, A0A0D0I365), ST44_11605 (A0A0D0I370), cobD (ST44_11565, A0A0D0IRD9)
